Siroheme biosynthesis in Testicularia cyperi

Class: Porphyrin-containing compound metabolism. Proteins placed by automatic annotation (unreviewed entries).

Sub-pathway: sirohydrochlorin from precorrin-2
Step 1 of 1: precorrin-2 dehydrogenase (EC 1.3.1.76). Genes: BCV70DRAFT_196808 (A0A317XZ49)
  precorrin-2 + NAD(+) = sirohydrochlorin + NADH + 2 H(+) [RHEA:15613]
